# Thecc1EG007061 targets

Organism: Theobroma cacao
Source: PlantRegMap
Method: promoter scan with the factor's binding motif, no further support

Genes with the motif in their promoter (685):
Thecc1EG022193, Thecc1EG006779, Thecc1EG022361, Thecc1EG004163, Thecc1EG005827, Thecc1EG007616, Thecc1EG046719, Thecc1EG006198, Thecc1EG002276, Thecc1EG034356, Thecc1EG034149, Thecc1EG005058, Thecc1EG000038, Thecc1EG022507, Thecc1EG030787, Thecc1EG031729, Thecc1EG000226, Thecc1EG042683, Thecc1EG032677, Thecc1EG001466, Thecc1EG017121, Thecc1EG037048, Thecc1EG011966, Thecc1EG045324, Thecc1EG020362,
Thecc1EG005299, Thecc1EG037944, Thecc1EG022060, Thecc1EG014944, Thecc1EG022926, Thecc1EG041811, Thecc1EG043199, Thecc1EG034530, Thecc1EG036344, Thecc1EG011288, Thecc1EG026568, Thecc1EG030078, Thecc1EG002360, Thecc1EG041091, Thecc1EG019835, Thecc1EG011901, Thecc1EG046381, Thecc1EG008418, Thecc1EG021686, Thecc1EG037828, Thecc1EG005300, Thecc1EG037327, Thecc1EG016326, Thecc1EG017687, Thecc1EG034142,
Thecc1EG030583, Thecc1EG024053, Thecc1EG031178, Thecc1EG026014, Thecc1EG040662, Thecc1EG002020, Thecc1EG030273, Thecc1EG039974, Thecc1EG022074, Thecc1EG003898, Thecc1EG026456, Thecc1EG045934, Thecc1EG033986, Thecc1EG042664, Thecc1EG034191, Thecc1EG015987, Thecc1EG007187, Thecc1EG036897, Thecc1EG042648, Thecc1EG017368, Thecc1EG006421, Thecc1EG043377, Thecc1EG029608, Thecc1EG037816, Thecc1EG011155,
Thecc1EG020801, Thecc1EG017204, Thecc1EG029830, Thecc1EG007184, Thecc1EG030441, Thecc1EG000503, Thecc1EG006125, Thecc1EG005656, Thecc1EG042045, Thecc1EG045358, Thecc1EG004676, Thecc1EG006186, Thecc1EG000470, Thecc1EG006133, Thecc1EG005238, Thecc1EG002744, Thecc1EG026818, Thecc1EG046676, Thecc1EG031898, Thecc1EG033973, Thecc1EG011475, Thecc1EG020231, Thecc1EG036932, Thecc1EG037471, Thecc1EG041855,
Thecc1EG007399, Thecc1EG028353, Thecc1EG037293, Thecc1EG009475, Thecc1EG000388, Thecc1EG035096, Thecc1EG020308, Thecc1EG004505, Thecc1EG006916, Thecc1EG035132, Thecc1EG006416, Thecc1EG046915, Thecc1EG028913, Thecc1EG016770, Thecc1EG044376, Thecc1EG038202, Thecc1EG037650, Thecc1EG022515, Thecc1EG006707, Thecc1EG020024, Thecc1EG013966, Thecc1EG024253, Thecc1EG022083, Thecc1EG004039, Thecc1EG006642,
Thecc1EG000561, Thecc1EG031092, Thecc1EG005379, Thecc1EG006813, Thecc1EG013524, Thecc1EG007726, Thecc1EG034028, Thecc1EG005964, Thecc1EG029496, Thecc1EG034357, Thecc1EG011280, Thecc1EG025925, Thecc1EG043446, Thecc1EG046272, Thecc1EG016471, Thecc1EG011482, Thecc1EG021521, Thecc1EG037231, Thecc1EG021592, Thecc1EG003972, Thecc1EG025250, Thecc1EG010263, Thecc1EG042071, Thecc1EG038835, Thecc1EG036667,
Thecc1EG021949, Thecc1EG037043, Thecc1EG027375, Thecc1EG000502, Thecc1EG000070, Thecc1EG036038, Thecc1EG024852, Thecc1EG021547, Thecc1EG035033, Thecc1EG031350, Thecc1EG020617, Thecc1EG046056, Thecc1EG028339, Thecc1EG029395, Thecc1EG021173, Thecc1EG026209, Thecc1EG010406, Thecc1EG033879, Thecc1EG008926, Thecc1EG036992, Thecc1EG011481, Thecc1EG004191, Thecc1EG005079, Thecc1EG011363, Thecc1EG038359,
Thecc1EG044693, Thecc1EG001044, Thecc1EG033974, Thecc1EG032408, Thecc1EG034905, Thecc1EG034568, Thecc1EG005913, Thecc1EG041684, Thecc1EG043268, Thecc1EG019219, Thecc1EG045590, Thecc1EG037786, Thecc1EG041048, Thecc1EG045592, Thecc1EG042139, Thecc1EG004991, Thecc1EG005409, Thecc1EG005825, Thecc1EG004583, Thecc1EG016234, Thecc1EG025025, Thecc1EG005111, Thecc1EG029286, Thecc1EG034484, Thecc1EG007350,
Thecc1EG001713, Thecc1EG005487, Thecc1EG037636, Thecc1EG007543, Thecc1EG021193, Thecc1EG034096, Thecc1EG029020, Thecc1EG020634, Thecc1EG000726, Thecc1EG021341, Thecc1EG034126, Thecc1EG030629, Thecc1EG022376, Thecc1EG014692, Thecc1EG040835, Thecc1EG022966, Thecc1EG014293, Thecc1EG033947, Thecc1EG041809, Thecc1EG021522, Thecc1EG037840, Thecc1EG020568, Thecc1EG036754, Thecc1EG033690, Thecc1EG008666,
Thecc1EG024415, Thecc1EG006596, Thecc1EG006787, Thecc1EG004193, Thecc1EG019218, Thecc1EG002666, Thecc1EG033752, Thecc1EG043107, Thecc1EG006033, Thecc1EG036433, Thecc1EG000826, Thecc1EG020368, Thecc1EG030257, Thecc1EG021342, Thecc1EG019050, Thecc1EG000650, Thecc1EG022192, Thecc1EG000406, Thecc1EG044328, Thecc1EG021239, Thecc1EG046425, Thecc1EG034305, Thecc1EG042127, Thecc1EG038819, Thecc1EG020951,
Thecc1EG007702, Thecc1EG015178, Thecc1EG003999, Thecc1EG012260, Thecc1EG046761, Thecc1EG046686, Thecc1EG016688, Thecc1EG001315, Thecc1EG006838, Thecc1EG038120, Thecc1EG025176, Thecc1EG046795, Thecc1EG005381, Thecc1EG006174, Thecc1EG000254, Thecc1EG040834, Thecc1EG033466, Thecc1EG004990, Thecc1EG042611, Thecc1EG046399, Thecc1EG017170, Thecc1EG021502, Thecc1EG022050, Thecc1EG032047, Thecc1EG041357,
Thecc1EG005895, Thecc1EG012216, Thecc1EG002745, Thecc1EG005509, Thecc1EG041447, Thecc1EG036468, Thecc1EG000677, Thecc1EG034771, Thecc1EG025759, Thecc1EG027726, Thecc1EG001349, Thecc1EG041751, Thecc1EG004771, Thecc1EG021525, Thecc1EG013691, Thecc1EG006685, Thecc1EG041123, Thecc1EG004291, Thecc1EG043725, Thecc1EG036040, Thecc1EG024922, Thecc1EG007909, Thecc1EG000808, Thecc1EG037943, Thecc1EG009465,
Thecc1EG015964, Thecc1EG006424, Thecc1EG008184, Thecc1EG031306, Thecc1EG042646, Thecc1EG047025, Thecc1EG037183, Thecc1EG015031, Thecc1EG006773, Thecc1EG034448, Thecc1EG030855, Thecc1EG037565, Thecc1EG026669, Thecc1EG007754, Thecc1EG042687, Thecc1EG041400, Thecc1EG001669, Thecc1EG033464, Thecc1EG019866, Thecc1EG040658, Thecc1EG018188, Thecc1EG004820, Thecc1EG004200, Thecc1EG004992, Thecc1EG032899,
Thecc1EG019074, Thecc1EG002073, Thecc1EG021610, Thecc1EG041995, Thecc1EG026465, Thecc1EG029209, Thecc1EG027148, Thecc1EG029939, Thecc1EG041044, Thecc1EG006543, Thecc1EG005786, Thecc1EG041697, Thecc1EG027251, Thecc1EG037581, Thecc1EG011439, Thecc1EG037241, Thecc1EG031734, Thecc1EG036285, Thecc1EG022235, Thecc1EG042443, Thecc1EG034454, Thecc1EG012167, Thecc1EG030549, Thecc1EG036475, Thecc1EG035524,
Thecc1EG021049, Thecc1EG022923, Thecc1EG029532, Thecc1EG005914, Thecc1EG001046, Thecc1EG034453, Thecc1EG010109, Thecc1EG028884, Thecc1EG025935, Thecc1EG042388, Thecc1EG042329, Thecc1EG015127, Thecc1EG001455, Thecc1EG044377, Thecc1EG001022, Thecc1EG016212, Thecc1EG021987, Thecc1EG015135, Thecc1EG034192, Thecc1EG037560, Thecc1EG015701, Thecc1EG033455, Thecc1EG033993, Thecc1EG041286, Thecc1EG005445,
Thecc1EG004180, Thecc1EG042459, Thecc1EG020328, Thecc1EG041786, Thecc1EG016483, Thecc1EG008813, Thecc1EG030969, Thecc1EG016844, Thecc1EG014526, Thecc1EG034342, Thecc1EG038145, Thecc1EG007145, Thecc1EG020973, Thecc1EG014636, Thecc1EG035024, Thecc1EG024563, Thecc1EG037472, Thecc1EG040725, Thecc1EG016856, Thecc1EG014156, Thecc1EG002829, Thecc1EG037369, Thecc1EG046977, Thecc1EG006805, Thecc1EG025491,
Thecc1EG035015, Thecc1EG010372, Thecc1EG010942, Thecc1EG011834, Thecc1EG035363, Thecc1EG031955, Thecc1EG042775, Thecc1EG001287, Thecc1EG020020, Thecc1EG030793, Thecc1EG012715, Thecc1EG001350, Thecc1EG032044, Thecc1EG046946, Thecc1EG026843, Thecc1EG029137, Thecc1EG032149, Thecc1EG030318, Thecc1EG031310, Thecc1EG025200, Thecc1EG022927, Thecc1EG004989, Thecc1EG037390, Thecc1EG007250, Thecc1EG005702,
Thecc1EG007617, Thecc1EG037207, Thecc1EG005843, Thecc1EG015712, Thecc1EG021549, Thecc1EG026393, Thecc1EG003916, Thecc1EG032036, Thecc1EG030952, Thecc1EG005246, Thecc1EG007723, Thecc1EG021718, Thecc1EG017339, Thecc1EG006937, Thecc1EG037021, Thecc1EG029961, Thecc1EG005994, Thecc1EG041138, Thecc1EG037785, Thecc1EG005560, Thecc1EG039973, Thecc1EG034859, Thecc1EG005192, Thecc1EG000875, Thecc1EG031897,
Thecc1EG008922, Thecc1EG026904, Thecc1EG030913, Thecc1EG006766, Thecc1EG005992, Thecc1EG044700, Thecc1EG032481, Thecc1EG030451, Thecc1EG029222, Thecc1EG031319, Thecc1EG045247, Thecc1EG041895, Thecc1EG005787, Thecc1EG011655, Thecc1EG020644, Thecc1EG029211, Thecc1EG021762, Thecc1EG029035, Thecc1EG016954, Thecc1EG028860, Thecc1EG042592, Thecc1EG020223, Thecc1EG030182, Thecc1EG021044, Thecc1EG007291,
Thecc1EG034858, Thecc1EG018363, Thecc1EG000893, Thecc1EG031899, Thecc1EG006137, Thecc1EG038435, Thecc1EG035198, Thecc1EG014766, Thecc1EG021827, Thecc1EG034004, Thecc1EG026613, Thecc1EG005405, Thecc1EG017765, Thecc1EG034694, Thecc1EG020225, Thecc1EG030535, Thecc1EG016692, Thecc1EG024810, Thecc1EG044644, Thecc1EG014996, Thecc1EG011729, Thecc1EG004827, Thecc1EG032104, Thecc1EG000610, Thecc1EG011698,
Thecc1EG040951, Thecc1EG034194, Thecc1EG016604, Thecc1EG015015, Thecc1EG011364, Thecc1EG002117, Thecc1EG005343, Thecc1EG026610, Thecc1EG042316, Thecc1EG016115, Thecc1EG045393, Thecc1EG001499, Thecc1EG005349, Thecc1EG011957, Thecc1EG024858, Thecc1EG021748, Thecc1EG016558, Thecc1EG009707, Thecc1EG025391, Thecc1EG022977, Thecc1EG024343, Thecc1EG030756, Thecc1EG021412, Thecc1EG045637, Thecc1EG019881,
Thecc1EG016236, Thecc1EG043426, Thecc1EG031722, Thecc1EG007154, Thecc1EG000556, Thecc1EG042781, Thecc1EG031074, Thecc1EG010318, Thecc1EG000703, Thecc1EG038257, Thecc1EG022280, Thecc1EG037725, Thecc1EG012217, Thecc1EG020637, Thecc1EG006185, Thecc1EG015479, Thecc1EG000231, Thecc1EG042535, Thecc1EG016755, Thecc1EG043427, Thecc1EG005431, Thecc1EG020729, Thecc1EG037289, Thecc1EG029780, Thecc1EG004731,
Thecc1EG026751, Thecc1EG024818, Thecc1EG000147, Thecc1EG046738, Thecc1EG011833, Thecc1EG030630, Thecc1EG037952, Thecc1EG042330, Thecc1EG038305, Thecc1EG006005, Thecc1EG008151, Thecc1EG026035, Thecc1EG004169, Thecc1EG000679, Thecc1EG000407, Thecc1EG006366, Thecc1EG044764, Thecc1EG006548, Thecc1EG000595, Thecc1EG016233, Thecc1EG000385, Thecc1EG033861, Thecc1EG002878, Thecc1EG019997, Thecc1EG034043,
Thecc1EG004522, Thecc1EG000462, Thecc1EG043102, Thecc1EG008138, Thecc1EG043184, Thecc1EG030850, Thecc1EG006136, Thecc1EG036847, Thecc1EG008216, Thecc1EG012331, Thecc1EG025031, Thecc1EG016190, Thecc1EG043617, Thecc1EG020141, Thecc1EG010809, Thecc1EG045560, Thecc1EG016476, Thecc1EG020695, Thecc1EG029820, Thecc1EG041685, Thecc1EG024536, Thecc1EG004564, Thecc1EG012207, Thecc1EG016768, Thecc1EG007639,
Thecc1EG041219, Thecc1EG041573, Thecc1EG034480, Thecc1EG027541, Thecc1EG016319, Thecc1EG000573, Thecc1EG017384, Thecc1EG011816, Thecc1EG029833, Thecc1EG033029, Thecc1EG022359, Thecc1EG011656, Thecc1EG030838, Thecc1EG014587, Thecc1EG012266, Thecc1EG031668, Thecc1EG005344, Thecc1EG034529, Thecc1EG031604, Thecc1EG020837, Thecc1EG041346, Thecc1EG000934, Thecc1EG033830, Thecc1EG028743, Thecc1EG043040,
Thecc1EG000348, Thecc1EG033028, Thecc1EG007057, Thecc1EG004887, Thecc1EG019836, Thecc1EG017269, Thecc1EG012211, Thecc1EG026186, Thecc1EG042875, Thecc1EG035208, Thecc1EG038448, Thecc1EG036365, Thecc1EG021112, Thecc1EG011794, Thecc1EG011455, Thecc1EG040745, Thecc1EG024196, Thecc1EG028876, Thecc1EG027106, Thecc1EG005715, Thecc1EG042067, Thecc1EG004297, Thecc1EG008773, Thecc1EG000372, Thecc1EG005245,
Thecc1EG041644, Thecc1EG021016, Thecc1EG006660, Thecc1EG019659, Thecc1EG012126, Thecc1EG001237, Thecc1EG024252, Thecc1EG026595, Thecc1EG002343, Thecc1EG024783, Thecc1EG015913, Thecc1EG015610, Thecc1EG014601, Thecc1EG037955, Thecc1EG007155, Thecc1EG011665, Thecc1EG025027, Thecc1EG001694, Thecc1EG011053, Thecc1EG015956, Thecc1EG031111, Thecc1EG007401, Thecc1EG037114, Thecc1EG008182, Thecc1EG007081,
Thecc1EG001042, Thecc1EG033524, Thecc1EG021045, Thecc1EG021296, Thecc1EG029391, Thecc1EG006776, Thecc1EG032564, Thecc1EG042750, Thecc1EG015517, Thecc1EG016517
